1816691.3 (emmamglass/ProbioticsAndWomensHealth): Fatty acid biosynthesis
Organism: Cohnella massiliensis
39 reactions and 29 genes.
The model file names no subsystems; reactions are grouped by the subsystem or pathway that their identifiers have in BiGG, VMH, KEGG or MetaCyc, so a group may be only a fragment of its pathway.
The model names genes by KEGG entries, such as nbg:DV706_08760. These are probably homologs, not this organism's own genes.

1. (3R)-3-Hydroxypalmitoyl-[acyl-carrier-protein]:NADP+ oxidoreductase (rxn31257_c), EC 1.1.1.100, 2.3.1.85, 2.3.1.86
   R-3-hydroxypalmitoyl-acyl-carrierprotein- + NADP + 2 H+ <-> NADPH + 3-oxohexadecanoyl-acp  (cytosol)
   Genes: nbg:DV706_08760 or pbj:VN24_02610 or coh:EAV92_04820 or pyg:AWM70_15100 or dwd:DSCW_59070 or pri:PRIO_2781 or pdu:PDUR_23775 or cap:CLDAP_24800 or lfa:LFA_3654 or pgin:FRZ67_10850 or vim:GWK91_06960 or llk:LLKF_0100 or bko:CKF48_18460 or spos:DV702_11110 or cohn:KCTCHS21_45110 or dwd:DSCW_59060 or pdu:PDUR_20445 or coh:EAV92_05345

2. 3-oxoacyl-[acyl-carrier-protein] synthase (rxn31276_c), EC 2.3.1.179, 2.3.1.180, 2.3.1.41
   Myristoyl-ACP + Malonyl-acyl-carrierprotein- <-> 3-oxohexadecanoyl-acp + CO2 + ACP  (cytosol)
   Genes: pbj:VN24_20625 or bfm:BP422_17530

3. 3-oxo-hexanoyl-[acyl-carrier protein] synthase (rxn38482_c), EC 2.3.1.179, 2.3.1.180, 2.3.1.41
   Butyryl-ACP + Malonyl-acyl-carrierprotein- <-> 3-Oxohexanoyl-[acp] + CO2 + ACP  (cytosol)
   Genes: pbj:VN24_20625 or bfm:BP422_17530

4. 3-Hydroxyhexanoyl-[Acyl-Carrier Protein] Reductase (rxn38484_c), EC 1.1.1.100, 2.3.1.85, 2.3.1.86
   D-3-Hydroxyhexanoyl-[acp] + NADP <-> NADPH + 3-Oxohexanoyl-[acp]  (cytosol)
   Genes: nbg:DV706_08760 or pbj:VN24_02610 or coh:EAV92_04820 or pyg:AWM70_15100 or dwd:DSCW_59070 or pri:PRIO_2781 or pdu:PDUR_23775 or cap:CLDAP_24800 or lfa:LFA_3654 or pgin:FRZ67_10850 or vim:GWK91_06960 or llk:LLKF_0100 or bko:CKF48_18460 or spos:DV702_11110 or cohn:KCTCHS21_45110 or dwd:DSCW_59060 or pdu:PDUR_20445 or coh:EAV92_05345

5. 3-oxo-decanoyl-[acyl-carrier protein] synthase (rxn38486_c), EC 2.3.1.179, 2.3.1.180, 2.3.1.41
   Octanoyl-ACP + Malonyl-acyl-carrierprotein- <-> 3-oxodecanoyl-acp + CO2 + ACP  (cytosol)
   Genes: pbj:VN24_20625 or bfm:BP422_17530

6. (3R)-3-Hydroxydecanoyl-[acyl-carrier-protein]:NADP+ oxidoreductase (rxn31255_c), EC 1.1.1.100, 2.3.1.85, 2.3.1.86
   (R)-3-Hydroxydecanoyl-[acyl-carrier protein] + NADP <-> NADPH + H+ + 3-oxodecanoyl-acp  (cytosol)
   Genes: nbg:DV706_08760 or pbj:VN24_02610 or coh:EAV92_04820 or pyg:AWM70_15100 or dwd:DSCW_59070 or pri:PRIO_2781 or pdu:PDUR_23775 or cap:CLDAP_24800 or lfa:LFA_3654 or pgin:FRZ67_10850 or vim:GWK91_06960 or llk:LLKF_0100 or bko:CKF48_18460 or spos:DV702_11110 or cohn:KCTCHS21_45110 or dwd:DSCW_59060 or pdu:PDUR_20445 or coh:EAV92_05345

7. Beta-Ketoacyl-Acp Synthetase (rxn38490_c), EC 2.3.1.179, 2.3.1.180, 2.3.1.41
   Dodecanoyl-ACP + Malonyl-acyl-carrierprotein- <-> 3-oxotetradecanoyl-acp + CO2 + ACP  (cytosol)
   Genes: pbj:VN24_20625 or bfm:BP422_17530

8. 3-Oxo-Meristoyl-[Acyl-Carrier Protein] Reductase (rxn38492_c), EC 1.1.1.100, 2.3.1.85, 2.3.1.86
   HMA + NADP <-> NADPH + 3-oxotetradecanoyl-acp  (cytosol)
   Genes: nbg:DV706_08760 or pbj:VN24_02610 or coh:EAV92_04820 or pyg:AWM70_15100 or dwd:DSCW_59070 or pri:PRIO_2781 or pdu:PDUR_23775 or cap:CLDAP_24800 or lfa:LFA_3654 or pgin:FRZ67_10850 or vim:GWK91_06960 or llk:LLKF_0100 or bko:CKF48_18460 or spos:DV702_11110 or cohn:KCTCHS21_45110 or dwd:DSCW_59060 or pdu:PDUR_20445 or coh:EAV92_05345

9. 3-oxo-octanoyl-[acyl-carrier protein] synthase (rxn38485_c), EC 2.3.1.179, 2.3.1.180, 2.3.1.41
   Hexanoyl-ACP + H+ + Malonyl-acyl-carrierprotein- <-> 3-oxooctanoyl-acp + CO2 + ACP  (cytosol)
   Genes: pbj:VN24_20625 or bfm:BP422_17530

10. (3R)-3-Hydroxyoctanoyl-[acyl-carrier-protein]:NADP+ oxidoreductase (rxn31256_c), EC 1.1.1.100, 2.3.1.85, 2.3.1.86
   (R)-3-Hydroxyoctanoyl-[acyl-carrier protein] + NADP <-> NADPH + H+ + 3-oxooctanoyl-acp  (cytosol)
   Genes: nbg:DV706_08760 or pbj:VN24_02610 or coh:EAV92_04820 or pyg:AWM70_15100 or dwd:DSCW_59070 or pri:PRIO_2781 or pdu:PDUR_23775 or cap:CLDAP_24800 or lfa:LFA_3654 or pgin:FRZ67_10850 or vim:GWK91_06960 or llk:LLKF_0100 or bko:CKF48_18460 or spos:DV702_11110 or cohn:KCTCHS21_45110 or dwd:DSCW_59060 or pdu:PDUR_20445 or coh:EAV92_05345

11. Acetoacetyl-[Acyl-Carrier Protein] Synthase (rxn37965_c), EC 2.3.1.179, 2.3.1.180, 2.3.1.41
   Acetyl-ACP + Malonyl-acyl-carrierprotein- <-> Acetoacetyl-ACP + CO2 + ACP  (cytosol)
   Genes: pbj:VN24_20625 or bfm:BP422_17530

12. (3R)-3-Hydroxybutanoyl-[acyl-carrier protein]:NADP+ oxidoreductase (rxn31254_c), EC 1.1.1.100, 2.3.1.85, 2.3.1.86
   (R)-3-Hydroxybutanoyl-[acyl-carrier protein] + NADP <-> NADPH + Acetoacetyl-ACP  (cytosol)
   Genes: nbg:DV706_08760 or pbj:VN24_02610 or coh:EAV92_04820 or pyg:AWM70_15100 or dwd:DSCW_59070 or pri:PRIO_2781 or pdu:PDUR_23775 or cap:CLDAP_24800 or lfa:LFA_3654 or pgin:FRZ67_10850 or vim:GWK91_06960 or llk:LLKF_0100 or bko:CKF48_18460 or spos:DV702_11110 or cohn:KCTCHS21_45110 or dwd:DSCW_59060 or pdu:PDUR_20445 or coh:EAV92_05345

13. 3-oxo-dodecanoyl-[acyl-carrier protein] synthase (rxn38487_c), EC 2.3.1.179, 2.3.1.180, 2.3.1.41
   Decanoyl-ACP + Malonyl-acyl-carrierprotein- <-> 3-oxododecanoyl-acp + CO2 + ACP  (cytosol)
   Genes: pbj:VN24_20625 or bfm:BP422_17530

14. 3-Oxo-Dodecanoyl-[Acyl-Carrier Protein] Reductase (rxn38489_c), EC 1.1.1.100, 2.3.1.85, 2.3.1.86
   D-3-Hydroxydodecanoyl-[acp] + NADP <-> NADPH + 3-oxododecanoyl-acp  (cytosol)
   Genes: nbg:DV706_08760 or pbj:VN24_02610 or coh:EAV92_04820 or pyg:AWM70_15100 or dwd:DSCW_59070 or pri:PRIO_2781 or pdu:PDUR_23775 or cap:CLDAP_24800 or lfa:LFA_3654 or pgin:FRZ67_10850 or vim:GWK91_06960 or llk:LLKF_0100 or bko:CKF48_18460 or spos:DV702_11110 or cohn:KCTCHS21_45110 or dwd:DSCW_59060 or pdu:PDUR_20445 or coh:EAV92_05345

15. 3-Oxoacyl-[Acyl-Carrier-Protein] Synthase Homolog (rxn30096_c), EC 2.3.1.-, 2.3.1.179, 2.3.1.41
   hexadecanoyl-acp + H+ + Malonyl-acyl-carrierprotein- <-> 3-Oxostearoyl-[acp] + CO2 + ACP  (cytosol)
   Genes: pbj:VN24_20625 or bfm:BP422_17530

16. FabD (rxn30156_c), EC 2.3.1.39, 2.3.1.85, 2.3.1.86
   H+ + Malonyl-CoA + ACP <-> CoA + Malonyl-acyl-carrierprotein-  (cytosol)
   Genes: coh:EAV92_04815

17. Acyl-Coenzyme A Ligase (rxn37337_c), EC 6.2.1.3
   ATP + CoA + Palmitate -> PPi + AMP + H+ + Palmitoyl-CoA  (cytosol)
   Genes: pxl:BS614_08640 or bgm:CAL15_20670

18. ACCOACr (rxn38011_c), EC 6.4.1.2
   ATP + Acetyl-CoA + H2CO3 -> Malonyl-CoA + ADP + Phosphate + H+  (cytosol)
   Genes: cohn:KCTCHS21_43870 or coh:EAV92_09795 or coh:EAV92_09790 or coh:EAV92_02010

19. C-acyltransferase(decarboxylating, oxoacyl- and enoyl-reducing) (rxn31275_c), EC 1.3.1.9, 2.3.1.86
   NAD + Myristoyl-ACP <-> (2E)-Tetradecenoyl-[acp] + NADH + 2 H+  (cytosol)
   Genes: pprt:ET464_05750

20. C-acyltransferase(decarboxylating, oxoacyl- and enoyl-reducing and (rxn30116_c), EC 1.3.1.10, 2.3.1.85
   NADP + Myristoyl-ACP <-> NADPH + 2 H+ + (2E)-Tetradecenoyl-[acp]  (cytosol)
   Genes: pprt:ET464_05750

21. Fatty-Acid Synthase (rxn31326_c), EC 2.3.1.85, 2.3.1.86, 4.2.1.59
   HMA <-> H2O + (2E)-Tetradecenoyl-[acp]  (cytosol)
   Genes: coh:EAV92_17410

22. Fatty-Acid Synthase (rxn31323_c), EC 2.3.1.85, 2.3.1.86, 4.2.1.58
   (R)-3-Hydroxyoctanoyl-[acyl-carrier protein] <-> H2O + (2E)-Octenoyl-[acp]  (cytosol)
   Genes: coh:EAV92_17410

23. Enoyl-[Acyl-Carrier-Protein] Reductase (Nadph) (N-C8:0) (rxn34718_c), EC 1.3.1.10, 1.3.1.39, 2.3.1.85
   (2E)-Octenoyl-[acp] + NADPH + H+ <-> NADP + Octanoyl-ACP  (cytosol)
   Genes: pprt:ET464_05750

24. Trans Oct-2-Enoyl-[Acp] Reductase (rxn25746_c), EC 1.3.1.9, 2.3.1.86
   NAD + Octanoyl-ACP <-> NADH + H+ + (2E)-Octenoyl-[acp]  (cytosol)
   Genes: pprt:ET464_05750

25. Fatty-Acid Synthase (rxn31322_c), EC 2.3.1.85, 2.3.1.86, 4.2.1.58
   D-3-Hydroxyhexanoyl-[acp] <-> H2O + (2E)-Hexenoyl-[acp]  (cytosol)
   Genes: coh:EAV92_17410

26. Enoyl-[Acyl-Carrier-Protein] Reductase (Nadph) (N-C6:0) (rxn34717_c), EC 1.3.1.10, 1.3.1.39, 2.3.1.85
   (2E)-Hexenoyl-[acp] + NADPH + H+ <-> NADP + Hexanoyl-ACP  (cytosol)
   Genes: pprt:ET464_05750

27. Trans Hex-2-Enoyl-[Acp]-Reductase (rxn25745_c), EC 1.3.1.9, 2.3.1.86
   NAD + Hexanoyl-ACP <-> NADH + H+ + (2E)-Hexenoyl-[acp]  (cytosol)
   Genes: pprt:ET464_05750

28. Fatty-Acid Synthase (rxn31324_c), EC 2.3.1.85, 2.3.1.86, 4.2.1.58
   (R)-3-Hydroxydecanoyl-[acyl-carrier protein] <-> H2O + H+ + (2E)-Decenoyl-[acp]  (cytosol)
   Genes: coh:EAV92_17410

29. 2enoyl-acp reductase (c10:0) (rxn31272_c), EC 1.3.1.9, 2.3.1.86
   NAD + Decanoyl-ACP <-> (2E)-Decenoyl-[acp] + NADH + 2 H+  (cytosol)
   Genes: pprt:ET464_05750

30. Enoyl-[Acyl-Carrier-Protein] Reductase (Nadph) (N-C10:0) (rxn34709_c), EC 1.3.1.10, 2.3.1.85
   NADPH + 2 H+ + (2E)-Decenoyl-[acp] <-> NADP + Decanoyl-ACP  (cytosol)
   Genes: pprt:ET464_05750

31. Crotonoyl-[Acyl-Carrier-Protein] Hydratase (rxn31321_c), EC 4.2.1.58
   (R)-3-Hydroxybutanoyl-[acyl-carrier protein] <-> H2O + But-2-enoyl-[acyl-carrier protein]  (cytosol)
   Genes: coh:EAV92_17410

32. 2enoyl-acp reductase (c4:0) (rxn31253_c), EC 1.3.1.9, 2.3.1.86
   NAD + Butyryl-ACP <-> But-2-enoyl-[acyl-carrier protein] + NADH + 2 H+  (cytosol)
   Genes: pprt:ET464_05750

33. Enoyl-[Acyl-Carrier-Protein] Reductase (Nadph) (N-C4:0) (rxn34716_c), EC 1.3.1.10
   NADPH + 2 H+ + But-2-enoyl-[acyl-carrier protein] <-> NADP + Butyryl-ACP  (cytosol)
   Genes: pprt:ET464_05750

34. Fatty-Acid Synthase (rxn31325_c), EC 2.3.1.85, 2.3.1.86, 4.2.1.58
   D-3-Hydroxydodecanoyl-[acp] <-> H2O + (2E)-Dodecenoyl-[acp]  (cytosol)
   Genes: coh:EAV92_17410

35. Trans Dodec-2-Enoyl-[Acp] Reductase (rxn25749_c), EC 1.3.1.9, 2.3.1.86
   NAD + Dodecanoyl-ACP <-> (2E)-Dodecenoyl-[acp] + NADH + 2 H+  (cytosol)
   Genes: pprt:ET464_05750

36. Enoyl-[Acyl-Carrier-Protein] Reductase (Nadph) (N-C12:0) (rxn34710_c), EC 1.3.1.10, 1.3.1.39, 2.3.1.85
   NADPH + 2 H+ + (2E)-Dodecenoyl-[acp] <-> NADP + Dodecanoyl-ACP  (cytosol)
   Genes: pprt:ET464_05750

37. Fatty-Acid Synthase (rxn31327_c), EC 2.3.1.85, 2.3.1.86, 4.2.1.61
   2 H+ + R-3-hydroxypalmitoyl-acyl-carrierprotein- <-> H2O + (2E)-Hexadecenoyl-[acp]  (cytosol)
   Genes: coh:EAV92_17410

38. Hexadecanoyl-[Acyl-Carrier Protein:Malonyl-Coa (rxn31887_c), EC 1.3.1.10, 2.3.1.85
   (2E)-Hexadecenoyl-[acp] + NADPH + H+ <-> NADP + hexadecanoyl-acp  (cytosol)
   Genes: pprt:ET464_05750

39. 2enoyl-acp reductase (c16:0) (rxn31277_c), EC 1.3.1.9, 2.3.1.86
   NAD + hexadecanoyl-acp <-> NADH + H+ + (2E)-Hexadecenoyl-[acp]  (cytosol)
   Genes: pprt:ET464_05750

Genes: pbj:VN24_20625, bfm:BP422_17530, nbg:DV706_08760, pbj:VN24_02610, coh:EAV92_04820, pyg:AWM70_15100, dwd:DSCW_59070, pri:PRIO_2781, pdu:PDUR_23775, cap:CLDAP_24800, lfa:LFA_3654, pgin:FRZ67_10850, vim:GWK91_06960, llk:LLKF_0100, bko:CKF48_18460, spos:DV702_11110, cohn:KCTCHS21_45110, dwd:DSCW_59060, pdu:PDUR_20445, coh:EAV92_05345, pxl:BS614_08640, bgm:CAL15_20670, cohn:KCTCHS21_43870, coh:EAV92_09795, coh:EAV92_09790, coh:EAV92_02010, pprt:ET464_05750, coh:EAV92_17410, coh:EAV92_04815